L-alanine degradation via transaminase pathway in Coleophoma cylindrospora

Class: Amino-acid degradation. Proteins placed by automatic annotation (unreviewed entries).

Other members. Genes: BP6252_06359 (A0A3D8RMD0)
